# Pentose and glucuronate interconversions - Enterococcus faecium Aus0085
KEGG pathway efau00040
Organism: Enterococcus faecium Aus0085 (Prokaryotes > Bacteria > Bacilli > Enterococcus)
Derived from the reference map by orthology, which does not show that the pathway is active here.
Class: Metabolism > Carbohydrate metabolism

Glucuronate degradation, glucuronate => pyruvate + glyceraldehyde-3P (module M00061, complete in this genome)
1) D-Glucuronate <=> D-Fructuronate (R01482, EC 5.3.1.12). Catalysed by glucuronate isomerase: EFAU085_01577, EFAU085_02629.
2) D-Fructuronate <=> D-Mannonate. D-Mannonate + NAD+ <=> D-Fructuronate + NADH + H+ (R02454, EC 1.1.1.57). Catalysed by fructuronate reductase: EFAU085_01472, EFAU085_01579.
3) D-Mannonate <=> 2-Dehydro-3-deoxy-D-gluconate. D-Mannonate <=> 2-Dehydro-3-deoxy-D-gluconate + H2O (R05606, EC 4.2.1.8). Catalysed by mannonate dehydratase: uxuA (EFAU085_01471), uxuA_1 (EFAU085_01530), uxuA_2 (EFAU085_01578).
4) 2-Dehydro-3-deoxy-D-gluconate <=> 2-Dehydro-3-deoxy-6-phospho-D-gluconate. ATP + 2-Dehydro-3-deoxy-D-gluconate <=> ADP + 2-Dehydro-3-deoxy-6-phospho-D-gluconate (R01541, EC 2.7.1.45). Catalysed by 2-dehydro-3-deoxygluconokinase: EFAU085_00212.
5) 2-Dehydro-3-deoxy-6-phospho-D-gluconate <=> Pyruvate + D-Glyceraldehyde 3-phosphate. 2-Dehydro-3-deoxy-6-phospho-D-gluconate <=> D-Glyceraldehyde 3-phosphate + Pyruvate (R05605, EC 4.1.2.14). Catalysed by 2-dehydro-3-deoxyphosphogluconate aldolase / (4S)-4-hydroxy-2-oxoglutarate aldolase: EFAU085_00211, EFAU085_01576.

Galacturonate degradation, bacteria, galacturonate => pyruvate + glyceraldehyde-3P (module M00631, complete in this genome)
1) D-Galacturonate <=> D-Tagaturonate (R01983, EC 5.3.1.12). Catalysed by glucuronate isomerase: EFAU085_01577, EFAU085_02629.
2) D-Tagaturonate => D-Altronate. D-Altronate + NAD+ <=> D-Tagaturonate + NADH + H+ (R02555, EC 1.1.1.58). Catalysed by tagaturonate reductase: EFAU085_02627.
3) D-Altronate => 2-Dehydro-3-deoxy-D-gluconate. D-Altronate <=> 2-Dehydro-3-deoxy-D-gluconate + H2O (R01540, EC 4.2.1.7). Catalysed by altronate hydrolase: EFAU085_02628.
4) 2-Dehydro-3-deoxy-D-gluconate <=> 2-Dehydro-3-deoxy-6-phospho-D-gluconate. Reaction R01541 (EFAU085_00212), as in step 4 of module M00061.
5) 2-Dehydro-3-deoxy-6-phospho-D-gluconate <=> Pyruvate + D-Glyceraldehyde 3-phosphate. Reaction R05605 (EFAU085_00211, EFAU085_01576), as in step 5 of module M00061.

Further reactions
  UDP-glucose <=> UDP-glucuronate. UDP-glucose + H2O + 2 NAD+ <=> UDP-glucuronate + 2 NADH + 2 H+ (R00286, EC 1.1.1.22). Catalysed by UDPglucose 6-dehydrogenase: EFAU085_01997.
  Pectin => Pectate. Pectin + n H2O <=> n Methanol + Pectate (R02362, EC 3.1.1.11). Catalysed by pectinesterase: EFAU085_02617.
  D-Glucose 1-phosphate => UDP-glucose. UTP + D-Glucose 1-phosphate <=> Diphosphate + UDP-glucose (R00289, EC 2.7.7.9). Catalysed by UTP--glucose-1-phosphate uridylyltransferase: EFAU085_02044, EFAU085_02311.
  3-Dehydro-L-gulonate 6-phosphate => L-Xylulose 5-phosphate. 3-Dehydro-L-gulonate 6-phosphate + H+ <=> L-Xylulose 5-phosphate + CO2 (R07125, EC 4.1.1.85). Catalysed by 3-dehydro-L-gulonate-6-phosphate decarboxylase: EFAU085_01069.
  L-Xylulose <=> L-Xylulose 1-phosphate. ATP + L-Xylulose <=> ADP + L-Xylulose 1-phosphate (R01902, EC 2.7.1.5). Catalysed by rhamnulokinase: EFAU085_00205.
  L-Xylulose 1-phosphate <=> Glycerone phosphate + Glycolaldehyde (R01785, EC 4.1.2.19). Catalysed by rhamnulose-1-phosphate aldolase: rhaD (EFAU085_00207).
  Pectate => 4-(4-Deoxy-alpha-D-gluc-4-enuronosyl)-D-galacturonate. Pectate <=> 4-(4-Deoxy-alpha-D-gluc-4-enuronosyl)-D-galacturonate + Pectate (R02361, EC 4.2.2.9). Catalysed by pectate disaccharide-lyase: EFAU085_00472.
  5-Dehydro-4-deoxy-D-glucuronate <=> (4S)-4,6-Dihydroxy-2,5-dioxohexanoate (R04383, EC 5.3.1.17). Catalysed by 4-deoxy-L-threo-5-hexosulose-uronate ketol-isomerase: kduI1 (EFAU085_00213).
  D-Ribulose 5-phosphate <=> D-Xylulose 5-phosphate (R01529, EC 5.1.3.1). Catalysed by ribulose-phosphate 3-epimerase: EFAU085_02701.
  D-Ribulose 1-phosphate <=> Glycerone phosphate + Glycolaldehyde (R12696, EC 4.1.2.17). Catalysed by L-fuculose-phosphate aldolase: EFAU085_01082.
  L-Arabinose <=> L-Ribulose (R01761, EC 5.3.1.4). Catalysed by L-arabinose isomerase: araA2 (EFAU085_02403).
  L-Ribulose 5-phosphate <=> L-Xylulose 5-phosphate (R03244, EC 5.1.3.22). Catalysed by L-ribulose-5-phosphate 3-epimerase: EFAU085_01070.
  L-Ribulose 5-phosphate <=> D-Xylulose 5-phosphate (R05850, EC 5.1.3.4). Catalysed by L-ribulose-5-phosphate 4-epimerase: EFAU085_01071, EFAU085_02404.

Modules complete in this genome
  Glucuronate degradation, glucuronate => pyruvate + glyceraldehyde-3P (M00061)
  Galacturonate degradation, bacteria, galacturonate => pyruvate + glyceraldehyde-3P (M00631)
